5-phospho-alpha-D-ribose 1-diphosphate biosynthesis in Streptococcus symci

Class: Metabolic intermediate biosynthesis. Proteins placed by automatic annotation (unreviewed entries).

Sub-pathway: 5-phospho-alpha-D-ribose 1-diphosphate from D-ribose 5-phosphate (route I)
Step 1 of 1: ribose-phosphate diphosphokinase (EC 2.7.6.1). Genes: prs (FJN11_09530, A0A501P7Z5), prs (FJN11_04445, A0A501PEE9)
  D-ribose 5-phosphate + ATP = 5-phospho-alpha-D-ribose 1-diphosphate + AMP + H(+) [RHEA:15609]

Not placed at a step:
Member: phosphopentomutase (EC 5.4.2.7). Genes: deoB (FJN11_03885, A0A501PFK5)
  2-deoxy-alpha-D-ribose 1-phosphate = 2-deoxy-D-ribose 5-phosphate [RHEA:27658]
  alpha-D-ribose 1-phosphate = D-ribose 5-phosphate [RHEA:18793]
